# Amino acid metabolism > biosynthesis > glutamate family > glutamate-derived amino acids > arginine > carbamoyl phosphate synthetase heterodimer

Organism: Trochodendron aralioides
Source: MapMan bin assignment (PLAZA 5.0)

Amino acid metabolism > biosynthesis > glutamate family > glutamate-derived amino acids > arginine > carbamoyl phosphate synthetase heterodimer > large subunit (2):
TAR369G0890 TAR623G0185

Amino acid metabolism > biosynthesis > glutamate family > glutamate-derived amino acids > arginine > carbamoyl phosphate synthetase heterodimer > small subunit (1):
TAR625G1071

Identifier: 4.1.1.1.2.1
Parent bin: Amino acid metabolism > biosynthesis > glutamate family > glutamate-derived amino acids > arginine
Child terms with annotated genes: Amino acid metabolism > biosynthesis > glutamate family > glutamate-derived amino acids > arginine > carbamoyl phosphate synthetase heterodimer > large subunit (2); Amino acid metabolism > biosynthesis > glutamate family > glutamate-derived amino acids > arginine > carbamoyl phosphate synthetase heterodimer > small subunit (1)
